Organism: Oceanimonas doudoroffii. Proteins placed by automatic annotation (unreviewed entries).

Sub-pathway: XMP from IMP
Step 1 of 1: IMP dehydrogenase (EC 1.1.1.205). Genes: guaB (B6S08_04255, A0A233RH74)
  IMP + NAD(+) + H2O = XMP + NADH + H(+) [RHEA:11708]

Pathway: XMP biosynthesis via de novo pathway (purine metabolism) in Oceanimonas doudoroffii.
